Urea degradation in Rhodotorula taiwanensis

Class: Nitrogen metabolism. Proteins placed by automatic annotation (unreviewed entries).

Sub-pathway: CO(2) and NH(3) from urea (urease route)
Step 1 of 1: urease (EC 3.5.1.5). Genes: BMF94_1962 (A0A2S5BDX8)
  urea + 2 H2O + H(+) = hydrogencarbonate + 2 NH4(+) [RHEA:20557]
